MapMan bin: Phytohormone action > cytokinin > conjugation and degradation > cytokinin dehydrogenase
Species: Vanilla planifolia
Database: MapMan bin assignment (PLAZA 5.0)
Identifier: 11.4.3.2
Parent bin: Phytohormone action > cytokinin > conjugation and degradation

Genes assigned to this bin (11):
- HPP92_012478
- HPP92_014178
- HPP92_008561
- HPP92_019324
- HPP92_006702
- HPP92_024004
- HPP92_014142
- HPP92_012553
- HPP92_016196
- HPP92_014159
- HPP92_007305
